Serine biosynthesis in Roseococcus microcysteis NIBR12

Genome GCF_014764365.1 (Alphaproteobacteria); 4 of 4 orthologous groups present.

- SerA, Phosphoglycerate dehydrogenase (COG0111; EC 1.1.1.95): ICW72_RS03650 (WP_191084983.1, 321 aa), ICW72_RS04090 (WP_191085061.1, 346 aa), ICW72_RS04245 (WP_191085086.1, 349 aa), ICW72_RS14825 (WP_191083419.1, 323 aa), ICW72_RS15620 (WP_191083558.1, 324 aa), ICW72_RS17545 (WP_191083880.1, 310 aa), ICW72_RS17805 (WP_191083918.1, 317 aa), ICW72_RS19500 (WP_191084184.1, 312 aa), ICW72_RS20300 (WP_223880714.1, 413 aa)
  (2R)-3-phosphoglycerate + NAD(+) = 3-phosphooxypyruvate + NADH + H(+)
- SerC, Phosphoserine aminotransferase (COG1932; EC 2.6.1.52): ICW72_RS14365 (WP_191083337.1, 374 aa)
  (1) O-phospho-L-serine + 2-oxoglutarate = 3-phosphooxypyruvate + L-glutamate. (2) 4-(phosphooxy)-L-threonine + 2-oxoglutarate = (R)-3-hydroxy-2-oxo-4-phosphooxybutanoate + L-glutamate
- SerB, Phosphoserine phosphatase (COG0560; EC 3.1.3.3): ICW72_RS04445 (WP_191085121.1, 297 aa)
  (1) O-phospho-L-serine + H2O = L-serine + phosphate. (2) O-phospho-D-serine + H2O = D-serine + phosphate
- GlyA, Glycine/serine hydroxymethyltransferase (COG0112; EC 2.1.2.1): ICW72_RS05380 (WP_191085282.1, 432 aa)
  (6R)-5,10-methylene-5,6,7,8-tetrahydrofolate + glycine + H2O = (6S)-5,6,7,8-tetrahydrofolate + L-serine
